A KEGG organism pathway
Organism: Spirosoma oryzicola (Prokaryotes > Bacteria > Bacteroidota > Spirosoma)
Genes are placed on KEGG's reference pathway by orthology. The organism may not use every step.

Genes:
- rpoB (LQ777_23320): DNA-directed RNA polymerase subunit beta [K03043; EC 2.7.7.6]
- rpoC (LQ777_23315): DNA-directed RNA polymerase subunit beta' [K03046; EC 2.7.7.6]
- LQ777_23130: DNA-directed RNA polymerase subunit alpha [K03040; EC 2.7.7.6]

Name of this pathway: RNA polymerase - Spirosoma oryzicola
KEGG pathway soq03020
Class: Genetic Information Processing > Transcription
